MapMan bin: Nucleotide metabolism > purines > ribonucleotide (RN) anabolism > glycinamide RN transformylase
Species: Triticum turgidum
Database: MapMan bin assignment (PLAZA 5.0)
Identifier: 6.1.1.3
Parent bin: Nucleotide metabolism > purines > ribonucleotide (RN) anabolism

Genes assigned to this bin (4):
TRITD7Av1G089610, TRITD1Bv1G219030, TRITD7Bv1G070860, TRITD1Av1G221390
